Notch signaling pathway - Crotalus tigris (Tiger rattlesnake)
KEGG pathway ctig04330
Organism: Crotalus tigris (Tiger rattlesnake) (Eukaryotes > Animals > Reptiles > Squamata)
Projected from a reference pathway through KEGG orthologs, so not all of it need apply to this organism.
Class: Environmental Information Processing > Signal transduction

Interactions and regulation (reference wiring, genes placed by orthology)
- Key: -> activation, -| inhibition, => induced expression, =| repressed expression, --- binding, -+- dissociation, ..> indirect effect, -/- lost interaction, ... state change.
- RFNG/LFNG -> NOTCH1/NOTCH3/NOTCH4 (inhibition)
- NOTCH1/NOTCH3/NOTCH4 -> DTX3L group (DTX3L, DTX1, DTX2, DTX4, DTX3)
- NOTCH1/NOTCH3/NOTCH4 is linked to RBPJ/RBPJL via Notch intracellular domain
- RBPJ/RBPJL => HES1 group (HES1, HES4, 120319217 [HES5], 120319220 [HES5]); HEY2/HEY1; NRARP
- RBPJ/RBPJL --- SNW1
- DLL4/DLL3/DLL1 -> NOTCH1/NOTCH3/NOTCH4
- JAG1/JAG2 -> NOTCH1/NOTCH3/NOTCH4 (inhibition)
- ADAM17 -> NOTCH1/NOTCH3/NOTCH4
- NUMB/NUMBL -| NOTCH1/NOTCH3/NOTCH4
- ITCH -| NOTCH1/NOTCH3/NOTCH4 (ubiquitination)
- the complex of APH1A/120319790 [APH1] + PSEN1/PSEN2 + PSENEN + NCSTN -> NOTCH1/NOTCH3/NOTCH4
- the complex of EP300 group (EP300, CREBBP, KAT2A, KAT2B) + MAML1/MAML2/120308358 [MAML] -> RBPJ/RBPJL
- DVL2/DVL3/DVL1 -| NOTCH1/NOTCH3/NOTCH4
- SPEN -| RBPJ/RBPJL
- the complex of HDAC1/HDAC2 + CTBP2/CTBP1/120304012 [CTBP] -| RBPJ/RBPJL
- HES1/HES4 -| RBPJ/RBPJL
- the complex of HDAC1/HDAC2 + TLE2 group (TLE2, TLE1, 120297059 [GRO], 120315955 [GRO], 120316426 [GRO]) -| RBPJ/RBPJL
- the complex of HDAC1/HDAC2 + CIRSR + NCOR2 -| RBPJ/RBPJL
- NRARP -| RBPJ/RBPJL
- ATXN1L/ATXN1 -| RBPJ/RBPJL

Genes
- DVL2 (120305693): segment polarity protein dishevelled homolog DVL-2 [K02353]
- DVL3 (120309699): segment polarity protein dishevelled homolog DVL-3 isoform X1 [K02353]
- DVL1 (120319017): segment polarity protein dishevelled homolog DVL-1 [K02353]
- NOTCH1 (120317503): Notch 1 [K02599]
- 120304012: C-terminal-binding protein 2 [K04496; EC 1.1.1.428]
- CTBP2 (120307114): C-terminal-binding protein 2 isoform X1 [K04496; EC 1.1.1.428]
- CTBP1 (120318711): C-terminal-binding protein 1 isoform X1 [K04496; EC 1.1.1.428]
- 120297059: transducin-like enhancer protein 1 isoform X1 [K04497]
- TLE2 (120297071): transducin-like enhancer protein 2 isoform X1 [K04497]
- TLE1 (120315926): transducin-like enhancer protein 1 isoform X1 [K04497]
- 120315955: transducin-like enhancer protein 4 isoform X1 [K04497]
- 120316426: transducin-like enhancer protein 3 isoform X1 [K04497]
- EP300 (120304682): histone acetyltransferase p300 [K04498; EC 2.3.1.48]
- CREBBP (120315672): CREB-binding protein isoform X1 [K04498; EC 2.3.1.48]
- PSEN1 (120303250): presenilin-1 isoform X1 [K04505; EC 3.4.23.-]
- PSEN2 (120307236): presenilin-2 isoform X1 [K04522; EC 3.4.23.-]
- ITCH (120299187): E3 ubiquitin-protein ligase Itchy homolog [K05632; EC 2.3.2.26]
- RFNG (120308369): beta-1,3-N-acetylglucosaminyltransferase radical fringe isoform X1 [K05948; EC 2.4.1.222]
- LFNG (120315874): beta-1,3-N-acetylglucosaminyltransferase lunatic fringe [K05948; EC 2.4.1.222]
- DLL4 (120299275): delta [K06051]
- DLL3 (120299813): delta [K06051]
- DLL1 (120317661): delta [K06051]
- JAG1 (120315291): protein jagged-1 [K06052]
- RBPJ (120301985): recombining binding protein suppressor of hairless isoform X1 [K06053]
- RBPJL (120311623): recombining binding protein suppressor of hairless-like protein isoform X1 [K06053]
- HES1 (120307158): transcription factor HES-1 [K06054]
- HES4 (120319200): transcription factor HES-4 [K06054]
- 120319217: transcription factor HES-5-like [K06055]
- 120319220: transcription factor HES-5-like [K06055]
- NUMB (120302904): numb [K06057]
- NUMBL (120316361): numb [K06057]
- DTX3L (120299205): E3 ubiquitin-protein ligase DTX3L [K06058; EC 2.3.2.27]
- DTX1 (120303243): E3 ubiquitin-protein ligase DTX1 [K06058; EC 2.3.2.27]
- DTX2 (120304266): probable E3 ubiquitin-protein ligase DTX2 isoform X1 [K06058; EC 2.3.2.27]
- DTX4 (120307045): E3 ubiquitin-protein ligase DTX4 [K06058; EC 2.3.2.27]
- DTX3 (120319363): probable E3 ubiquitin-protein ligase DTX3 isoform X1 [K06058; EC 2.3.2.27]
- ADAM17 (120302866): disintegrin and metalloproteinase domain-containing protein 17 isoform X1 [K06059; EC 3.4.24.86]
- MAML1 (120306855): mastermind [K06061]
- 120308358: mastermind [K06061]
- MAML2 (120310552): mastermind [K06061]
- KAT2A (120303561): histone acetyltransferase KAT2A isoform X1 [K06062; EC 2.3.1.48]
- KAT2B (120310456): histone acetyltransferase KAT2B isoform X1 [K06062; EC 2.3.1.48]
- SNW1 (120311727): SNW domain-containing protein 1 [K06063]
- NCOR2 (120314332): nuclear receptor co-repressor 2 [K06065]
- CIRSR (120318763): CBF1 interacting corepressor [K06066]
- HDAC1 (120301798): histone deacetylase 1 [K06067; EC 3.5.1.98]
- HDAC2 (120305212): histone deacetylase 2 [K06067; EC 3.5.1.98]
- PSENEN (120300149): presenilin enhancer 2 [K06170]
- NCSTN (120315503): nicastrin [K06171]
- APH1A (120296681): gamma-secretase subunit APH-1 [K06172]
- 120319790: gamma-secretase subunit APH-1 [K06172]
- HEY2 (120299932): hairy\/enhancer-of-split related with YRPW motif protein 2 [K09091]
- HEY1 (120308523): hairy\/enhancer-of-split related with YRPW motif protein 1 [K09091]
- NOTCH3 (120315350): Notch 3 [K20995]
- NOTCH4 (120305153): Notch 4 [K20996]
- JAG2 (120316187): jagged-2 [K21635]
- ATXN1L (120302519): ataxin-1 [K23616]
- ATXN1 (120310409): ataxin-1 [K23616]
- SPEN (120319145): Msx2-interacting protein [K25100]
- NRARP (120308626): Notch-regulated ankyrin repeat-containing protein [K26480]
